Glyoxylate cycle in Candida maltosa Xu316

Class: Carbohydrate metabolism. Proteins placed by automatic annotation (unreviewed entries).

Sub-pathway: (S)-malate from isocitrate
Step 2 of 2: malate synthase (EC 2.3.3.9). Genes: G210_5601 (M3HQ61)
  glyoxylate + acetyl-CoA + H2O = (S)-malate + CoA + H(+) [RHEA:18181]
